Biotin biosynthesis in Trichoderma virens Gv29-8

Class: Cofactor biosynthesis. Proteins placed by automatic annotation (unreviewed entries).

Other members. Genes: TRIVIDRAFT_194238 (G9N4G9), TRIVIDRAFT_58473 (G9N4H1)
